Organism: Gossypium hirsutum
Source: MapMan bin assignment (PLAZA 5.0)

CCT chaperonin complex (28):
Gohir.A01G157200, Gohir.A05G181500, Gohir.A05G255100, Gohir.A05G311900, Gohir.A09G174700, Gohir.A10G084700, Gohir.A10G145900, Gohir.A11G006100, Gohir.A11G230300, Gohir.A11G258900, Gohir.A11G296700, Gohir.A12G001300, Gohir.A12G146300, Gohir.A12G271300, Gohir.D01G153200, Gohir.D05G184500, Gohir.D05G256700, Gohir.D05G312900, Gohir.D09G171700, Gohir.D10G106900, Gohir.D10G121200, Gohir.D11G229500, Gohir.D11G269000, Gohir.D11G310200, Gohir.D11G312410,
Gohir.D12G001100, Gohir.D12G150900, Gohir.D12G271900

Prefoldin co-chaperone complex (18):
Gohir.A01G012400, Gohir.A01G034900, Gohir.A01G178033, Gohir.A05G148700, Gohir.A05G286200, Gohir.A10G040300, Gohir.A10G210600, Gohir.A13G104300, Gohir.D01G013600, Gohir.D01G023556, Gohir.D01G100600, Gohir.D01G149300, Gohir.D01G168833, Gohir.D05G151300, Gohir.D05G287200, Gohir.D10G041200, Gohir.D10G218900, Gohir.D13G107700

Post-CCT pathway (21):
Gohir.D11G317800, Gohir.A02G014800, Gohir.A11G202400, Gohir.D13G119200, Gohir.A11G302200, Gohir.A04G092832, Gohir.A13G100300, Gohir.A06G179900, Gohir.A11G184201, Gohir.D05G336900, Gohir.A08G117650, Gohir.A04G080200, Gohir.D11G220800, Gohir.D13G103900, Gohir.A02G165900, Gohir.A04G045800, Gohir.D11G190700, Gohir.A08G134200, Gohir.D03G014100, Gohir.D04G132100, Gohir.A13G116000

MapMan bin: Cytoskeleton organisation > actin and tubulin folding
Identifier: 20.3
Parent bin: Cytoskeleton organisation
Child terms with annotated genes: Cytoskeleton organisation > actin and tubulin folding > CCT chaperonin folding complex (28); Cytoskeleton organisation > actin and tubulin folding > Prefoldin co-chaperone complex (18); Cytoskeleton organisation > actin and tubulin folding > post-CCT Tubulin folding pathway (21)
